Carbohydrate metabolism > plastidial glycolysis > triosephosphate isomerase
Brassica oleracea, MapMan bin assignment (PLAZA 5.0)

Identifier: 3.12.3
Parent bin: Carbohydrate metabolism > plastidial glycolysis

Genes assigned to this bin (2):
- BolC4t26638H
- BolC8t51741H
